One subsystem of Vibrio-natriegens-ATCC_14048-LB (27410/27410-2020-group-project-group-7_vibrio-natriegens), a genome-scale metabolic model of Vibrio natriegens NBRC 15636 = ATCC 14048 = DSM 759: 3 reactions and 5 genes.
The model file names no subsystems; reactions are grouped by the subsystem or pathway that their identifiers have in BiGG, VMH, KEGG or MetaCyc, so a group may be only a fragment of its pathway.

1. Alcohol dehydrogenase  glycerol  NADP, EC 1.1.1.72
   D-Glyceraldehyde + H+ + NADPH → Glycerol + NADP+  (cytosol)
   Genes: WP_020335920.1

2. Dihydroxyacetone kinase, EC 2.7.1.29
   ATP + Dihydroxyacetone → ADP + Dihydroxyacetone phosphate + H+  (cytosol)
   Genes: WP_020334177.1

3. D-Glyceraldehyde dehydrogenase, EC 1.2.1.3
   D-Glyceraldehyde + H2O + NAD+ → (R)-Glycerate + 2 H+ + NADH  (cytosol)
   Genes: WP_014231945.1 or WP_020335441.1 or WP_024372674.1

Genes: WP_020335920.1, WP_020334177.1, WP_014231945.1, WP_020335441.1, WP_024372674.1

Subsystem: Glycerolipid metabolism